# Streptomycin biosynthesis - Lacinutrix venerupis
KEGG pathway lvn00521
Organism: Lacinutrix venerupis (Prokaryotes > Bacteria > Bacteroidota > Lacinutrix)
Derived from the reference map by orthology, which does not show that the pathway is active here.
Class: Metabolism > Biosynthesis of other secondary metabolites

dTDP-L-Rha biosynthesis, Glc-1P => dTDP-L-Rha (module M00793, complete in this genome):
1. D-Glucose 1-phosphate => dTDP-glucose. dTTP + D-Glucose 1-phosphate <=> Diphosphate + dTDP-glucose (R02328, EC 2.7.7.24). Catalysed by glucose-1-phosphate thymidylyltransferase: BWR22_00600, BWR22_00840.
2. dTDP-glucose => dTDP-4-oxo-6-deoxy-D-glucose. dTDP-glucose <=> dTDP-4-oxo-6-deoxy-D-glucose + H2O (R06513, EC 4.2.1.46). Catalysed by dTDP-glucose 4,6-dehydratase: BWR22_00730, BWR22_00845.
3. dTDP-4-oxo-6-deoxy-D-glucose <=> dTDP-4-dehydro-beta-L-rhamnose (R06514, EC 5.1.3.13). Catalysed by dTDP-4-dehydrorhamnose 3,5-epimerase: BWR22_00835.
4. dTDP-4-dehydro-beta-L-rhamnose => dTDP-L-rhamnose. dTDP-L-rhamnose + NADP+ <=> dTDP-4-dehydro-beta-L-rhamnose + NADPH + H+ (R02777, EC 1.1.1.133). Catalysed by dTDP-4-dehydrorhamnose reductase: BWR22_00830.

Further reactions:
D-Glucose 1-phosphate <=> D-Glucose 6-phosphate (R08639, EC 5.4.2.2). Catalysed by phosphoglucomutase: BWR22_05680.

Modules complete in this genome:
dTDP-L-Rha biosynthesis, Glc-1P => dTDP-L-Rha (M00793)
